Phenylacetate degradation in Agromyces ramosus

Class: Aromatic compound metabolism. Proteins placed by automatic annotation (unreviewed entries).

Member: phenylacetate--CoA ligase (EC 6.2.1.30). Genes: EV187_3033 (A0A4Q7M9L7)
  2-phenylacetate + ATP + CoA = phenylacetyl-CoA + AMP + diphosphate [RHEA:20956]
